MapMan bin: Protein biosynthesis > translation initiation > Pre-Initiation Complex (PIC) module > eIF3 mRNA-to-PIC binding complex > component eIF3k
Species: Arabidopsis thaliana
Database: MapMan bin assignment (MapMan store resource 532)
Identifier: 17.3.1.3.11
Parent bin: Protein biosynthesis > translation initiation > Pre-Initiation Complex (PIC) module > eIF3 mRNA-to-PIC binding complex

Genes assigned to this bin (1):
- EIF3K (eukaryotic translation initiation factor 3K)
